Organism: Trinickia caryophylli. Proteins placed by automatic annotation (unreviewed entries).

Sub-pathway: CoA from (R)-pantothenate
Step 1 of 5: pantothenate kinase (EC 2.7.1.33). Genes: coaX (SAMN06295900_10672, A0A1X7EPC9)
  (R)-pantothenate + ATP = (R)-4'-phosphopantothenate + ADP + H(+) [RHEA:16373]
Step 3 of 5: phosphopantothenoylcysteine decarboxylase (EC 4.1.1.36); phosphopantothenate--cysteine ligase (CTP) (EC 6.3.2.5). Genes: coaBC (SAMN06295900_12047, A0A1X7H1V8)
  N-[(R)-4-phosphopantothenoyl]-L-cysteine + H(+) = (R)-4'-phosphopantetheine + CO2 [RHEA:16793]
  (R)-4'-phosphopantothenate + L-cysteine + CTP = N-[(R)-4-phosphopantothenoyl]-L-cysteine + CMP + diphosphate + H(+) [RHEA:19397]
Step 4 of 5: pantetheine-phosphate adenylyltransferase (EC 2.7.7.3). Genes: coaD (SAMN06295900_106151, A0A1X7EQY1)
  (R)-4'-phosphopantetheine + ATP + H(+) = 3'-dephospho-CoA + diphosphate [RHEA:19801]
Step 5 of 5: dephospho-CoA kinase (EC 2.7.1.24). Genes: coaE (SAMN06295900_10130, A0A1X7C950)
  3'-dephospho-CoA + ATP = ADP + CoA + H(+) [RHEA:18245]

Pathway: coenzyme A biosynthesis (cofactor biosynthesis) in Trinickia caryophylli.
